RNA biosynthesis > RNA polymerase II-dependent transcription > transcription initiation > TFIIf basal transcription factor heterodimer > subunit beta
Capsicum annuum, MapMan bin assignment (PLAZA 5.0)

Identifier: 15.3.3.4.2
Parent bin: RNA biosynthesis > RNA polymerase II-dependent transcription > transcription initiation > TFIIf basal transcription factor heterodimer

Genes assigned to this bin (2):
- CAN.G147.7
- CAN.G715.1
